# Salla Disease/Infantile Sialic Acid Storage Disease (SMP0125714)

Organism: Homo sapiens
Category: Disease

## Description
Salla disease, also called sialic acid storage disease, is a rare inborn error of metabolism (IEM) and autosomal recessive disorder of lysosomal storage caused by a defective SLC17A5 gene. SLC17A5 codes for the lysosomal transporter sialin which exports sialic acid from the lysosome into the cytoplasm. This disorder is characterized by a large accumulation of sialic acid in the urine. Symptoms of the disorder include seizures, intellectual disability, developmental delay, nystagmus, hypotonia, ataxia, spasticity, and athetosis. There are three forms of Salla disease: infantile free sialic acid storage disease (ISSD), Salla disease, and intermediate severe Salla disease. Since there is currently no cure for Salla disease, treatment involves managing the disorder's symptoms. Salla disease has been reported in approximately 150 people (mostly from Finland and Sweden) and ISSD has been reported in a few dozen infants.

## Proteins
Sialin (SLC17A5, Q9NRA2); Sodium-dependent phosphate transport protein 4 (SLC17A3, O00476); Chitotriosidase-1 (CHIT1, Q13231); Beta-hexosaminidase subunit alpha (HEXA, P06865); N-acetyl-D-glucosamine kinase (NAGK, Q9UJ70); Putative N-acetylglucosamine-6-phosphate deacetylase (AMDHD2, Q9Y303); Glucosamine 6-phosphate N-acetyltransferase (GNPNAT1, Q96EK6); Glucosamine-6-phosphate isomerase 1 (GNPDA1, P46926); Phosphoacetylglucosamine mutase (PGM3, O95394); UDP-N-acetylhexosamine pyrophosphorylase (UAP1, Q16222); N-acylglucosamine 2-epimerase (RENBP, P51606); Bifunctional UDP-N-acetylglucosamine 2-epimerase/N-acetylmannosamine kinase (GNE, Q9Y223); Hexokinase-1 (HK1, P19367); Sialic acid synthase (NANS, Q9NR45); N-acetylneuraminate lyase (NPL, Q9BXD5); N-acylneuraminate-9-phosphatase (NANP, Q8TBE9); N-acylneuraminate cytidylyltransferase (CMAS, Q8NFW8)

## Compounds and other labels in the diagram
Acetic acid; Acetyl-CoA; Adenosine diphosphate; Adenosine triphosphate; Ammonia; Chitin; Chitobiose; Coenzyme A; Cytidine monophosphate N-acetylneuraminic acid; Cytidine triphosphate; D-Fructose; Fructose 6-phosphate; Glucosamine; Glucosamine 6-phosphate; L-Glutamic acid; L-Glutamine; Magnesium; N-Acetyl-D-glucosamine; N-Acetyl-D-Glucosamine 6-Phosphate; N-Acetyl-D-mannosamine 6-phosphate; N-Acetyl-glucosamine 1-phosphate; N-Acetylmannosamine; N-Acetylneuraminate 9-phosphate; N-Acetylneuraminic acid; Phosphate; Phosphoenolpyruvic acid; Pyrophosphate; Pyruvic acid; Uridine 5'-diphosphate; Uridine diphosphate-N-acetylglucosamine; Uridine triphosphate; Water

## Reactions among these elements
1. D-Fructose + Adenosine triphosphate => Fructose 6-phosphate + Adenosine diphosphate; catalysed by Hexokinase-1 (HK1)
2. Fructose 6-phosphate + L-Glutamine => Glucosamine 6-phosphate + L-Glutamic acid; catalysed by Glutamine--fructose-6-phosphate aminotransferase (GFPT1)
3. Glucosamine 6-phosphate + Water => Fructose 6-phosphate + Ammonia; catalysed by Glucosamine-6-phosphate isomerase 1 (GNPDA1)
4. Acetyl-CoA + Glucosamine 6-phosphate => N-Acetyl-D-Glucosamine 6-Phosphate + Coenzyme A; catalysed by Glucosamine 6-phosphate N-acetyltransferase (GNPNAT1)
5. N-Acetyl-D-Glucosamine 6-Phosphate + Water => Glucosamine 6-phosphate + Acetic acid; catalysed by Putative N-acetylglucosamine-6-phosphate deacetylase (AMDHD2), N-acetylglucosamine-6-phosphate deacetylase (AMDHD2)
6. N-Acetyl-D-Glucosamine 6-Phosphate <=> N-Acetyl-glucosamine 1-phosphate; catalysed by Phosphoacetylglucosamine mutase (PGM3), phosphoacetylglucosamine mutase
7. N-Acetyl-glucosamine 1-phosphate + Uridine triphosphate => Uridine diphosphate-N-acetylglucosamine + Pyrophosphate; catalysed by UDP-N-acetylhexosamine pyrophosphorylase (UAP1)
8. Uridine diphosphate-N-acetylglucosamine + Water => N-Acetylmannosamine + Uridine 5'-diphosphate; catalysed by Bifunctional UDP-N-acetyl glucosamine 2-epimerase / N-acetylmannosamine kinase (GNE)
9. N-Acetylmannosamine + Adenosine triphosphate => N-Acetyl-D-mannosamine 6-phosphate + Adenosine diphosphate; catalysed by Bifunctional UDP-N-acetyl glucosamine 2-epimerase / N-acetylmannosamine kinase (GNE)
10. N-Acetyl-D-mannosamine 6-phosphate + Phosphoenolpyruvic acid + Water <=> N-Acetylneuraminate 9-phosphate + Phosphate; catalysed by Sialic acid synthase (NANS)
11. N-Acetylneuraminate 9-phosphate + Water => N-Acetylneuraminic acid + Phosphate; catalysed by N-acylneuraminate-9-phosphatase (NANP)
12. N-Acetylneuraminic acid + Cytidine triphosphate <=> Cytidine monophosphate N-acetylneuraminic acid + Pyrophosphate; catalysed by N-acylneuraminate cytidylyltransferase (CMAS)
13. N-Acetylneuraminic acid => N-Acetylmannosamine + Pyruvic acid; catalysed by N-acetylneuraminate lyase (NPL)
14. N-Acetylmannosamine + Phosphoenolpyruvic acid + Water => N-Acetylneuraminic acid + Phosphate; catalysed by Sialic acid synthase (NANS)
15. Chitin => Chitobiose; catalysed by Chitotriosidase-1 (CHIT1)
16. Chitobiose + Water => 2 N-Acetyl-D-glucosamine; catalysed by Beta-hexosaminidase subunit alpha (HEXA)
17. N-Acetyl-D-glucosamine <=> N-Acetylmannosamine; catalysed by N-acylglucosamine 2-epimerase (RENBP)
18. Adenosine triphosphate + N-Acetyl-D-glucosamine <=> Adenosine diphosphate + N-Acetyl-D-Glucosamine 6-Phosphate; catalysed by N-acetyl-D-glucosamine kinase (NAGK)
19. Glucosamine + Adenosine triphosphate => Glucosamine 6-phosphate + Adenosine diphosphate; catalysed by Hexokinase-1 (HK1)
20. Chitin => N-Acetyl-D-glucosamine; catalysed by Chitotriosidase-1 (CHIT1)

## References
PMID 7573152, PMID 2334213, PMID 10069709, PMID 1817039, PMID 16748597, PMID 7592832, PMID 14702039, PMID 16710414